Pathway: Lysine degradation - Anaerococcus vaginalis
KEGG pathway avg00310
Organism: Anaerococcus vaginalis (Prokaryotes > Bacteria > other Bacillota > Anaerococcus)
Projected from a reference pathway through KEGG orthologs, so not all of it need apply to this organism.
Class: Metabolism > Amino acid metabolism

## Reactions
(S)-3-Hydroxybutanoyl-CoA <=> Acetoacetyl-CoA. (S)-3-Hydroxybutanoyl-CoA + NAD+ <=> Acetoacetyl-CoA + NADH + H+ (R01975, EC 1.1.1.35). Catalysed by 3-hydroxyacyl-CoA dehydrogenase: I6H45_00040.
Acetoacetyl-CoA => Acetyl-CoA. 2 Acetyl-CoA <=> CoA + Acetoacetyl-CoA (R00238, EC 2.3.1.9). Catalysed by acetyl-CoA C-acetyltransferase: I6H45_05415.
4-Trimethylammoniobutanal => 4-Trimethylammoniobutanoate. 4-Trimethylammoniobutanal + NAD+ + H2O <=> 4-Trimethylammoniobutanoate + NADH + H+ (R03283, EC 1.2.1.3). Catalysed by aldehyde dehydrogenase (NAD+): I6H45_05590.
